A KEGG organism pathway
Organism: Aminipila luticellarii (Prokaryotes > Bacteria > Clostridia > Aminipila)
The steps and any description are KEGG's general ones. This genome's genes are matched to them by orthology.

Reactions
* 3-[(3aS,4S,5R,7aS)-5-Hydroxy-7a-methyl-1-oxooctahydro-1H-inden-4-yl]-3-oxopropanoyl-CoA => Acetyl-CoA + (3aS,4S,5R,7aS)-5-Hydroxy-7a-methyl-1-oxooctahydro-1H-indene-4-carboxyl-CoA. 3-[(3aS,4S,5R,7aS)-5-Hydroxy-7a-methyl-1-oxooctahydro-1H-inden-4-yl]-3-oxopropanoyl-CoA + CoA <=> (3aS,4S,5R,7aS)-5-Hydroxy-7a-methyl-1-oxooctahydro-1H-indene-4-carboxyl-CoA + Acetyl-CoA (R13479, EC 2.3.1.16). Catalysed by acetyl-CoA acyltransferase: EQM06_12630.
* 9-Carboxy-6-methyl-3,7-dioxononanoyl-CoA => Acetyl-CoA + 7-Carboxy-4-methyl-5-oxoheptanoyl-CoA. 9-Carboxy-6-methyl-3,7-dioxononanoyl-CoA + CoA <=> 7-Carboxy-4-methyl-5-oxoheptanoyl-CoA + Acetyl-CoA (R13483, EC 2.3.1.16). Catalysed by acetyl-CoA acyltransferase: EQM06_12630.
* 3,24-Dioxocholest-4-en-26-oyl-CoA => Propanoyl-CoA + 3-Oxochol-4-en-24-oyl-CoA. 3,24-Dioxocholest-4-en-26-oyl-CoA + CoA <=> 3-Oxochol-4-en-24-oyl-CoA + Propanoyl-CoA (R13467, EC 2.3.1.16). Catalysed by acetyl-CoA acyltransferase: EQM06_12630.
* 3,22-Dioxochol-4-en-24-oyl-CoA => Acetyl-CoA + 3-Oxopregnene-20-carboxyl-CoA. 3,22-Dioxochol-4-en-24-oyl-CoA + CoA <=> 3-Oxopregnene-20-carboxyl-CoA + Acetyl-CoA (R13471, EC 2.3.1.16). Catalysed by acetyl-CoA acyltransferase: EQM06_12630.

Name of this pathway: Steroid degradation - Aminipila luticellarii
KEGG pathway amij00984
Class: Metabolism > Xenobiotics biodegradation and metabolism
